Menaquinone biosynthesis in Luteimonas terrae

Class: Quinol/quinone metabolism. Proteins placed by automatic annotation (unreviewed entries).

Sub-pathway: menaquinol from 1,4-dihydroxy-2-naphthoate
Step 2 of 2: demethylmenaquinone methyltransferase (EC 2.1.1.163); 2-methoxy-6-polyprenyl-1,4-benzoquinol methylase (EC 2.1.1.201). Genes: ubiE (E2F49_09430, A0A4V3ANC6)
  a 2-demethylmenaquinol + S-adenosyl-L-methionine = a menaquinol + S-adenosyl-L-homocysteine + H(+) [RHEA:42640]
  a 2-methoxy-6-(all-trans-polyprenyl)benzene-1,4-diol + S-adenosyl-L-methionine = a 5-methoxy-2-methyl-3-(all-trans-polyprenyl)benzene-1,4-diol + S-adenosyl-L-homocysteine + H(+) [RHEA:28286]
